# Carbohydrate metabolism > nucleotide sugar biosynthesis > GDP-L-fucose biosynthesis > de novo biosynthesis

Organism: Aegilops tauschii
Source: MapMan bin assignment (PLAZA 5.0)

Carbohydrate metabolism > nucleotide sugar biosynthesis > GDP-L-fucose biosynthesis > de novo biosynthesis > GDP-D-mannose 4,6-dehydratase (MUR1) (1):
- AET7Gv20208200

Carbohydrate metabolism > nucleotide sugar biosynthesis > GDP-L-fucose biosynthesis > de novo biosynthesis > GDP-L-fucose synthase (1):
AET7Gv21230800

Identifier: 3.13.2.1
Parent bin: Carbohydrate metabolism > nucleotide sugar biosynthesis > GDP-L-fucose biosynthesis
Child terms with annotated genes: Carbohydrate metabolism > nucleotide sugar biosynthesis > GDP-L-fucose biosynthesis > de novo biosynthesis > GDP-D-mannose 4,6-dehydratase (MUR1) (1); Carbohydrate metabolism > nucleotide sugar biosynthesis > GDP-L-fucose biosynthesis > de novo biosynthesis > GDP-L-fucose synthase (1)
